Organism: Paucilactobacillus nenjiangensis. Proteins placed by automatic annotation (unreviewed entries).

Sub-pathway: L-isoleucine from 2-oxobutanoate
Step 3 of 4: dihydroxy-acid dehydratase (EC 4.2.1.9). Genes: ilvD (F0161_02685, A0A5P1X3I9)
  (2R,3R)-2,3-dihydroxy-3-methylpentanoate = (S)-3-methyl-2-oxopentanoate + H2O [RHEA:27694]
  (2R)-2,3-dihydroxy-3-methylbutanoate = 3-methyl-2-oxobutanoate + H2O [RHEA:24809]
Step 4 of 4: branched-chain-amino-acid transaminase (EC 2.6.1.42). Genes: F0161_08630 (A0A5P1X254)
  L-valine + 2-oxoglutarate = 3-methyl-2-oxobutanoate + L-glutamate [RHEA:24813]
  L-leucine + 2-oxoglutarate = 4-methyl-2-oxopentanoate + L-glutamate [RHEA:18321]
  L-isoleucine + 2-oxoglutarate = (S)-3-methyl-2-oxopentanoate + L-glutamate [RHEA:24801]

Pathway: L-isoleucine biosynthesis (amino-acid biosynthesis) in Paucilactobacillus nenjiangensis.
